Organism: Palleronia abyssalis. Proteins placed by automatic annotation (unreviewed entries).

Member: anhydro-N-acetylmuramic acid kinase (EC 2.7.1.170). Genes: anmK_2 (PAA8504_02346, A0A2R8BWK3)
  1,6-anhydro-N-acetyl-beta-muramate + ATP + H2O = N-acetyl-D-muramate 6-phosphate + ADP + H(+) [RHEA:24952]
Member: N-acetylmuramic acid 6-phosphate etherase (EC 4.2.1.126). Genes: murQ (PAA8504_02352, A0A2R8BWH5)
  N-acetyl-D-muramate 6-phosphate + H2O = N-acetyl-D-glucosamine 6-phosphate + (R)-lactate [RHEA:26410]

Pathway: 1,6-anhydro-N-acetylmuramate degradation (amino-sugar metabolism) in Palleronia abyssalis.
